Histidine biosynthesis in Nonlabens dokdonensis DSW-6

Genome GCF_000332115.1 (Bacteroidota); 9 of 11 orthologous groups present.

- PrsA, Phosphoribosylpyrophosphate synthetase (COG0462; EC 2.7.6.1): DDD_RS03060 (WP_015361273.1, 253 aa), DDD_RS04725 (WP_015361625.1, 313 aa)
- HisG, ATP phosphoribosyltransferase (COG0040; EC 2.4.2.17): DDD_RS02855 (WP_052329252.1, 298 aa)
- HisI2, Phosphoribosyl-ATP pyrophosphohydrolase (COG0140; EC 3.6.1.31): DDD_RS02910 (WP_015361241.1, 204 aa)
- HisI1, Phosphoribosyl-AMP cyclohydrolase (COG0139; EC 3.5.4.19): DDD_RS02910 (WP_015361241.1, 204 aa)
- HisA, Phosphoribosylformimino-5-aminoimidazole carboxamide ribonucleotide (ProFAR) isomerase (COG0106; EC 5.3.1.16): DDD_RS02885 (WP_041567305.1, 262 aa)
- HisF, Imidazole glycerol-phosphate, synthase subunit (COG0107; EC 4.3.2.10): DDD_RS02895 (WP_015361238.1, 272 aa)
- HisH, Imidazole glycerol-phosphate synthase, glutamine amidotransferase subunit (COG0118; EC 4.3.2.10): DDD_RS02880 (WP_015361235.1, 208 aa)
- HisB2, Imidazole glycerol-phosphate dehydratase (COG0131; EC 4.2.1.19): DDD_RS02875 (WP_015361234.1, 369 aa)
- HisB1/GmhB, Histidinol phosphatase, HAD superfamily (COG0241; EC 3.1.3.15): DDD_RS02875 (WP_015361234.1, 369 aa)
Not found in this genome: HIS2 (COG1387), HisD (COG0141)
